Organism: Niabella soli DSM 19437, genome GCF_000243115.2 (Bacteroidota); 10 of 11 orthologous groups of one pathway present.

- IlvA, Threonine deaminase (COG1171; EC 4.3.1.19): NIASO_RS18000 (WP_008588348.1, 410 aa)
  L-threonine = 2-oxobutanoate + NH4(+)
- IlvB, Acetolactate synthase large subunit (COG0028; EC 2.2.1.6): NIASO_RS18050 (WP_008588365.1, 592 aa)
  2 pyruvate + H(+) = (2S)-2-acetolactate + CO2
- IlvH, Acetolactate synthase small subunit (COG0440; EC 2.2.1.6): NIASO_RS18040 (WP_008588361.1, 195 aa)
  2 pyruvate + H(+) = (2S)-2-acetolactate + CO2
- IlvC, Ketol-acid reductoisomerase (COG0059; EC 1.1.1.86): NIASO_RS18025 (WP_008588356.1, 493 aa)
  (1) (2R)-2,3-dihydroxy-3-methylbutanoate + NADP(+) = (2S)-2-acetolactate + NADPH + H(+). (2) (2R,3R)-2,3-dihydroxy-3-methylpentanoate + NADP(+) = (S)-2-ethyl-2-hydroxy-3-oxobutanoate + NADPH + H(+)
- IlvD, Dihydroxyacid dehydratase (COG0129; EC 4.2.1.9): NIASO_RS07285 (WP_008584791.1, 570 aa), NIASO_RS18060 (WP_008588369.1, 560 aa)
  (2R)-2,3-dihydroxy-3-methylbutanoate = 3-methyl-2-oxobutanoate + H2O
- LeuA, Isopropylmalate synthase (COG0119; EC 2.3.3.13): NIASO_RS00630 (WP_008582212.1, 505 aa), NIASO_RS09305 (WP_008584095.1, 288 aa), NIASO_RS18070 (WP_008588373.1, 386 aa)
  3-methyl-2-oxobutanoate + acetyl-CoA + H2O = (2S)-2-isopropylmalate + CoA + H(+)
- LeuC, 3-isopropylmalate dehydratase large subunit (COG0065; EC 4.2.1.33): NIASO_RS00640 (WP_008582209.1, 471 aa)
  (2R,3S)-3-isopropylmalate = (2S)-2-isopropylmalate
- LeuD, 3-isopropylmalate dehydratase small subunit (COG0066; EC 4.2.1.33): NIASO_RS00635 (WP_008582211.1, 198 aa)
  (2R,3S)-3-isopropylmalate = (2S)-2-isopropylmalate
- IlvE, Branched-chain amino acid aminotransferase (COG0115; EC 2.6.1.42): NIASO_RS08705 (WP_008584314.1, 354 aa), NIASO_RS16470 (WP_008587756.1, 277 aa), NIASO_RS17865 (WP_008588296.1, 269 aa)
  L-leucine + 2-oxoglutarate = 4-methyl-2-oxopentanoate + L-glutamate
- AspB, Alanine aminotransferase (COG0436; EC 2.6.1.2): NIASO_RS01045 (WP_008582160.1, 385 aa), NIASO_RS06360 (WP_008585100.1, 408 aa), NIASO_RS06425 (WP_008585072.1, 396 aa), NIASO_RS08815 (WP_025298829.1, 399 aa), NIASO_RS09100 (WP_008584177.1, 382 aa)
  L-alanine + 2-oxoglutarate = pyruvate + L-glutamate
Not found in this genome: TyrB (COG1448)

Pathway or system: Isoleucine, leucine, valine biosynthesis.
